NADH dehydrogenase in Syntrophotalea carbinolica DSM 2380

Genome GCF_000012885.1 (Thermodesulfobacteriota); 14 of 15 orthologous groups present.

- NuoB, NADH:ubiquinone oxidoreductase 20 kD subunit (chain B) or related Fe-S oxidoreductase (COG0377; EC 7.1.1.2): PCAR_RS01650 (WP_011339867.1, 794 aa)
  a ubiquinone + NADH + 5 H(+)(in) = a ubiquinol + NAD(+) + 4 H(+)(out)
- NuoD, NADH:ubiquinone oxidoreductase 49 kD subunit (chain D) (COG0649; EC 7.1.1.2): PCAR_RS01650 (WP_011339867.1, 794 aa)
  a ubiquinone + NADH + 5 H(+)(in) = a ubiquinol + NAD(+) + 4 H(+)(out)
- NuoK, NADH:ubiquinone oxidoreductase subunit 11 or 4L (chain K) (COG0713; EC 7.1.1.2): PCAR_RS01685 (WP_011339874.1, 101 aa)
  a ubiquinone + NADH + 5 H(+)(in) = a ubiquinol + NAD(+) + 4 H(+)(out)
- NuoA, NADH:ubiquinone oxidoreductase subunit 3 (chain A) (COG0838; EC 7.1.1.2): PCAR_RS01645 (WP_011339866.1, 141 aa)
  a ubiquinone + NADH + 5 H(+)(in) = a ubiquinol + NAD(+) + 4 H(+)(out)
- NuoJ, NADH:ubiquinone oxidoreductase subunit 6 (chain J) (COG0839; EC 7.1.1.2): PCAR_RS01680 (WP_011339873.1, 171 aa)
  a ubiquinone + NADH + 5 H(+)(in) = a ubiquinol + NAD(+) + 4 H(+)(out)
- NuoC, NADH:ubiquinone oxidoreductase 27 kD subunit (chain C) (COG0852; EC 7.1.1.2): PCAR_RS01650 (WP_011339867.1, 794 aa)
  a ubiquinone + NADH + 5 H(+)(in) = a ubiquinol + NAD(+) + 4 H(+)(out)
- NuoH, NADH:ubiquinone oxidoreductase subunit 1 (chain H) (COG1005; EC 7.1.1.2): PCAR_RS01670 (WP_011339871.1, 330 aa)
  a ubiquinone + NADH + 5 H(+)(in) = a ubiquinol + NAD(+) + 4 H(+)(out)
- NuoN, NADH:ubiquinone oxidoreductase subunit 2 (chain N) (COG1007; EC 7.1.1.2): PCAR_RS01700 (WP_011339877.1, 464 aa)
  a ubiquinone + NADH + 5 H(+)(in) = a ubiquinol + NAD(+) + 4 H(+)(out)
- NuoM, NADH:ubiquinone oxidoreductase subunit 4 (chain M) (COG1008; EC 7.1.1.2): PCAR_RS01695 (WP_011339876.1, 491 aa)
  a ubiquinone + NADH + 5 H(+)(in) = a ubiquinol + NAD(+) + 4 H(+)(out)
- NuoL, Membrane H+-translocase/NADH:ubiquinone oxidoreductase subunit 5 (chain L)/Multisubunit Na+/H+ antiporter, MnhA subunit (COG1009; EC 7.1.1.2): PCAR_RS01690 (WP_011339875.1, 616 aa), PCAR_RS14280 (WP_011342399.1, 758 aa)
  a ubiquinone + NADH + 5 H(+)(in) = a ubiquinol + NAD(+) + 4 H(+)(out)
- NuoG, NADH dehydrogenase/NADH:ubiquinone oxidoreductase 75 kD subunit (chain G) (COG1034; EC 7.1.1.2): PCAR_RS01665 (WP_011339870.1, 798 aa), PCAR_RS04990 (WP_011340551.1, 305 aa)
  a ubiquinone + NADH + 5 H(+)(in) = a ubiquinol + NAD(+) + 4 H(+)(out)
- NuoI, Formate hydrogenlyase subunit 6/NADH:ubiquinone oxidoreductase 23 kD subunit (chain I) (COG1143; EC 7.1.1.2): PCAR_RS01675 (WP_011339872.1, 176 aa), PCAR_RS03850 (WP_011340320.1, 398 aa), PCAR_RS04150 (WP_011340381.1, 57 aa), PCAR_RS05995 (WP_011340753.1, 1180 aa), PCAR_RS08940 (WP_011341335.1, 486 aa), PCAR_RS09100 (WP_011341366.1, 486 aa), PCAR_RS14155 (WP_011342375.1, 547 aa), PCAR_RS14725 (WP_011342487.1, 488 aa)
  a ubiquinone + NADH + 5 H(+)(in) = a ubiquinol + NAD(+) + 4 H(+)(out)
- NuoF, NADH:ubiquinone oxidoreductase, NADH-binding 51 kD subunit (chain F) (COG1894; EC 7.1.1.2): PCAR_RS01660 (WP_011339869.1, 425 aa), PCAR_RS04985 (WP_011340550.1, 617 aa), PCAR_RS05395 (WP_011340637.1, 571 aa), PCAR_RS08940 (WP_011341335.1, 486 aa), PCAR_RS09100 (WP_011341366.1, 486 aa), PCAR_RS13650 (WP_011342273.1, 663 aa), PCAR_RS14725 (WP_011342487.1, 488 aa)
  a ubiquinone + NADH + 5 H(+)(in) = a ubiquinol + NAD(+) + 4 H(+)(out)
- NuoE, NADH:ubiquinone oxidoreductase 24 kD subunit (chain E) (COG1905; EC 7.1.1.2): PCAR_RS01655 (WP_011339868.1, 162 aa), PCAR_RS04980 (WP_011340549.1, 163 aa), PCAR_RS05390 (WP_011340636.1, 159 aa), PCAR_RS08930 (WP_011341333.1, 173 aa), PCAR_RS09110 (WP_245523279.1, 199 aa), PCAR_RS10155 (WP_011341576.1, 82 aa), PCAR_RS10230 (WP_011341589.1, 168 aa)
  a ubiquinone + NADH + 5 H(+)(in) = a ubiquinol + NAD(+) + 4 H(+)(out)
Not found in this genome: NDUFA12 (COG3761)
